Phytohormone action > brassinosteroid > perception and signal transduction > receptor complex
Marchantia polymorpha, MapMan bin assignment (PLAZA 5.0)

Identifier: 11.3.2.1
Parent bin: Phytohormone action > brassinosteroid > perception and signal transduction
Child terms with annotated genes: Phytohormone action > brassinosteroid > perception and signal transduction > receptor complex > co-receptor protein kinase (BAK/SERK) (2); Phytohormone action > brassinosteroid > perception and signal transduction > receptor complex > signalling protein kinase (BSK) (1)

Phytohormone action > brassinosteroid > perception and signal transduction > receptor complex > co-receptor protein kinase (BAK/SERK) (2):
Mapoly0009s0106 Mapoly0068s0069

Phytohormone action > brassinosteroid > perception and signal transduction > receptor complex > signalling protein kinase (BSK) (1):
- Mapoly0040s0140
